Phytohormone action > gibberellin > modification and degradation > gibberellin-A12 hydration enzyme (GAS2)
Secale cereale, MapMan bin assignment (PLAZA 5.0)

Identifier: 11.6.3.3
Parent bin: Phytohormone action > gibberellin > modification and degradation

Genes assigned to this bin (2):
- GWHGASIY017885
- GWHGASIY039259
